Organism: Amborella trichopoda. Proteins placed by automatic annotation (unreviewed entries).

Other members. Genes: AMTR_s00066p00077770 (U5DD53), AMTR_s00024p00245050 (W1PMR3), AMTR_s00022p00225700 (W1PNW9), AMTR_s00022p00205270 (W1PUA6), AMTR_s00022p00208630 (W1PUB1)

Pathway: oxylipin biosynthesis (lipid metabolism) in Amborella trichopoda.
